UTP and CTP dephosphorylation II

Organism: Capsella grandiflora
Source: CgrandifloraCyc enzyme list, placed on PMN pathways by enzyme name (computationally predicted pathway/genome database)

Identifier: PWY-7177
Synonyms: pyrimidine nucleotides dephosphorylation
Pathway class: UTP and CTP Dephosphorylation
Evidence in the reference record: computational

Summary (from the reference record of this pathway):
The key enzyme of this pathway is apyrase (EC 3.6.1.5, apyrase). Apyrases are active against both di- and triphosphate nucleotides (NDPs and NTPs) and hydrolyze NTPs to nucleotide monophosphates (NMPs) in two distinct successive phosphate-releasing steps, with NDPs as intermediates. They are widely distributed in eukaryotic cells from yeast [PMID 10409709] to mammals [PMID 9556635], but similar enzymes have also been reported in bacteria [PMID 15576788]. They differ from ATPases, which specifically hydrolyze ATP, by hydrolyzing both ATP and ADP (although the relative rates of ATP and ADP hydrolysis differ depending on the species) [PMID 8611638]. Apyrases can be divided into ecto-apyrases, in which the catalytic domain is outside the cell [PMID 7721538], and endo-apyrases, with the catalytic site inside the cell [PMID 8611638]. Ecto-apyrases participate in neurotransmission, blood platelet aggregation, and pressure regulation. Endo-apyrases are involved in protein glycosylation and sugar level control and in regulation of membrane integrity. Apyrases are well studied in lower [PMID 8703025, 10409709, 12686557] and higher eukaryotes [PMID 9364474, 11985621, 15122917, 16752921], and less so in plants [PMID 8579614, 17434987]. They appear to be absent from bacteria and archaea. Apyrases are involved in many functions, and the pathway may be utilized in different capacities depending on specific cases. One case that has been studied involves protein and lipid glycosylation within the Golgi apparatus. NDP-sugars are synthesized in the cytosol and translocated into the Golgi lumen via specific membrane carriers. After transfer of sugar residues to proteins and lipids by galactosyltransferases, the resulting NDPs is likely hydrolyzed by the apyrases to NMPs. In this way, the NDPs, which are highly inhibitory to galactosyltransferases, do not accumulate in the lumen of the Golgi apparatus. The NMPs then exit the Golgi lumen by exchange with new cytosolic NDP-sugars via an anti-porter [PMID 9204706, 10409709].

Reactions in order:
1. ATP + UTP + L-glutamine + H2O => 2 H+ + ADP + phosphate + CTP + L-glutamate (EC 6.3.4.2; CTPSYN-RXN)
   enzyme: CTP synthetase, encoded by Cagra.5641s0031, Cagra.0753s0026, Cagra.7519s0001, Cagra.1508s0116, Cagra.4169s0001
2. 2 H2O + CTP => 2 H+ + 2 phosphate + CMP (EC 3.6.1.5; RXN-12200)
   no enzyme is linked to this step in the database
3. 2 H2O + UTP => 2 H+ + 2 phosphate + UMP (EC 3.6.1.5; RXN-12199)
   no enzyme is linked to this step in the database

Genes (5): Cagra.5641s0031, Cagra.0753s0026, Cagra.7519s0001, Cagra.1508s0116, Cagra.4169s0001
